D-glucarate degradation in Terriglobus roseus

Class: Carbohydrate acid metabolism. Proteins placed by automatic annotation (unreviewed entries).

Sub-pathway: 2,5-dioxopentanoate from D-glucarate
Step 1 of 2: glucarate dehydratase (EC 4.2.1.40). Genes: SAMN05444167_3800 (A0A1G7Q974)
  D-glucarate = 5-dehydro-4-deoxy-D-glucarate + H2O [RHEA:14573]
Step 2 of 2: 5-dehydro-4-deoxyglucarate dehydratase (EC 4.2.1.41). Genes: SAMN05444167_3801 (A0A1G7Q9G1)
  5-dehydro-4-deoxy-D-glucarate + H(+) = 2,5-dioxopentanoate + CO2 + H2O [RHEA:24608]
